A KEGG organism pathway
Organism: Rhodovulum sulfidophilum (Prokaryotes > Bacteria > Alphaproteobacteria > Rhodovulum)
Derived from the reference map by orthology, which does not show that the pathway is active here.

Reaction sequence 1 (genes listed for only part of it)
1) GTP => 2,5-Diamino-6-(5-phospho-D-ribosylamino)pyrimidin-4(3H)-one. GTP + 4 H2O <=> Formate + 2,5-Diamino-6-(5-phospho-D-ribosylamino)pyrimidin-4(3H)-one + 2 Orthophosphate (R00425, EC 3.5.4.25). Catalysed by GTP cyclohydrolase II: NHU_04275; 3,4-dihydroxy 2-butanone 4-phosphate synthase / GTP cyclohydrolase II: NHU_01087.
2) 2,5-Diamino-6-(5-phospho-D-ribosylamino)pyrimidin-4(3H)-one => 5-Amino-6-(5'-phosphoribosylamino)uracil. 2,5-Diamino-6-(5-phospho-D-ribosylamino)pyrimidin-4(3H)-one + H2O <=> 5-Amino-6-(5'-phosphoribosylamino)uracil + Ammonia (R03459, EC 3.5.4.26). Catalysed by diaminohydroxyphosphoribosylaminopyrimidine deaminase / 5-amino-6-(5-phosphoribosylamino)uracil reductase: NHU_01084.
3) 5-Amino-6-(5'-phosphoribosylamino)uracil => 5-Amino-6-(5'-phospho-D-ribitylamino)uracil. 5-Amino-6-(5'-phospho-D-ribitylamino)uracil + NADP+ <=> 5-Amino-6-(5'-phosphoribosylamino)uracil + NADPH + H+ (R03458, EC 1.1.1.193). Catalysed by diaminohydroxyphosphoribosylaminopyrimidine deaminase / 5-amino-6-(5-phosphoribosylamino)uracil reductase: NHU_01084.
4) 5-Amino-6-(5'-phospho-D-ribitylamino)uracil => 5-Amino-6-(1-D-ribitylamino)uracil. Reaction R07280. No gene is listed for this step.
5) New starting compound: D-Ribulose 5-phosphate => L-3,4-Dihydroxybutan-2-one 4-phosphate. D-Ribulose 5-phosphate <=> L-3,4-Dihydroxybutan-2-one 4-phosphate + Formate (R07281, EC 4.1.99.12). Catalysed by 3,4-dihydroxy 2-butanone 4-phosphate synthase / GTP cyclohydrolase II: NHU_01087.
6) 5-Amino-6-(1-D-ribitylamino)uracil + L-3,4-Dihydroxybutan-2-one 4-phosphate => 6,7-Dimethyl-8-(D-ribityl)lumazine. 5-Amino-6-(1-D-ribitylamino)uracil + L-3,4-Dihydroxybutan-2-one 4-phosphate <=> 6,7-Dimethyl-8-(D-ribityl)lumazine + 2 H2O + Orthophosphate (R04457, EC 2.5.1.78). Catalysed by 6,7-dimethyl-8-ribityllumazine synthase: ribH (NHU_01088).
7) 6,7-Dimethyl-8-(D-ribityl)lumazine => Riboflavin. 2 6,7-Dimethyl-8-(D-ribityl)lumazine <=> Riboflavin + 5-Amino-6-(1-D-ribitylamino)uracil (R00066, EC 2.5.1.9). Catalysed by riboflavin synthase: ribC (NHU_01086).
8) Riboflavin => FMN. ATP + Riboflavin <=> ADP + FMN (R00549, EC 2.7.1.26). Catalysed by riboflavin kinase / FMN adenylyltransferase: ribF (NHU_00312).
9) FMN => FAD. ATP + FMN <=> Diphosphate + FAD (R00161, EC 2.7.7.2). Catalysed by riboflavin kinase / FMN adenylyltransferase: ribF.

Further reactions
FMN => Reduced FMN. Reduced FMN + NAD+ <=> FMN + NADH + H+ (R05705, EC 1.5.1.36, 1.5.1.42). Catalysed by 4-hydroxyphenylacetate 3-hydroxylase, reductase component: NHU_03032; sulfoquinovose monooxygenase component: NHU_02670.
Reduced FMN => Dimethylbenzimidazole. Reduced FMN + Oxygen <=> Dimethylbenzimidazole + D-Erythrose 4-phosphate + H2O (R09083, EC 1.13.11.79). Catalysed by 5,6-dimethylbenzimidazole synthase: bluB (NHU_03432).
Riboflavin => Reduced riboflavin. Reduced riboflavin + NAD+ <=> Riboflavin + NADH + H+ (R09750, EC 1.5.1.36). Catalysed by 4-hydroxyphenylacetate 3-hydroxylase, reductase component: NHU_03032.
FAD => FADH2. FADH2 + NAD+ <=> FAD + NADH + H+ (R09748, EC 1.5.1.36). Catalysed by 4-hydroxyphenylacetate 3-hydroxylase, reductase component: NHU_03032.
Dimethylallyl diphosphate => Dimethylallyl phosphate. Dimethylallyl diphosphate + H2O <=> Dimethylallyl phosphate + Orthophosphate (R12896, EC 3.6.1.-). Catalysed by ADP-ribose diphosphatase: NHU_02556.
Prenol => Dimethylallyl phosphate. Prenol + ATP <=> Dimethylallyl phosphate + ADP (R12897, EC 2.7.1.-). Catalysed by hydroxyethylthiazole kinase: NHU_02411.

Name of this pathway: Riboflavin metabolism - Rhodovulum sulfidophilum
KEGG pathway rsu00740
Class: Metabolism > Metabolism of cofactors and vitamins
